A KEGG organism pathway
Organism: Thermococcus nautili (Prokaryotes > Archaea > Methanobacteriota > Thermococcus)
Derived from the reference map by orthology, which does not show that the pathway is active here.

## Reactions
  L-Tyrosine <=> 3-(4-Hydroxyphenyl)pyruvate. L-Tyrosine + 2-Oxoglutarate <=> 3-(4-Hydroxyphenyl)pyruvate + L-Glutamate (R00734, EC 2.6.1.1, 2.6.1.9). Catalysed by aspartate aminotransferase: BD01_1614; histidinol-phosphate aminotransferase: BD01_0572.
  L-Tyrosine => Tyramine. L-Tyrosine <=> Tyramine + CO2 (R00736, EC 4.1.1.25). Catalysed by tyrosine decarboxylase / aspartate 1-decarboxylase: BD01_1348.

Name of this pathway: Tyrosine metabolism - Thermococcus nautili
KEGG pathway tnu00350
Class: Metabolism > Amino acid metabolism
